Organism: Streptomyces yokosukanensis. Proteins placed by automatic annotation (unreviewed entries).

Sub-pathway: L-histidine from 5-phospho-alpha-D-ribose 1-diphosphate
Step 1 of 9: ATP phosphoribosyltransferase (EC 2.4.2.17). Genes: hisG (AQI95_28015, A0A117Q0D3)
  1-(5-phospho-beta-D-ribosyl)-ATP + diphosphate = 5-phospho-alpha-D-ribose 1-diphosphate + ATP [RHEA:18473]
Step 2 of 9: phosphoribosyl-ATP diphosphatase (EC 3.6.1.31). Genes: hisE (AQI95_28020, A0A117Q155)
  1-(5-phospho-beta-D-ribosyl)-ATP + H2O = 1-(5-phospho-beta-D-ribosyl)-5'-AMP + diphosphate + H(+) [RHEA:22828]
Step 3 of 9: phosphoribosyl-AMP cyclohydrolase (EC 3.5.4.19); phosphoribosyl-ATP diphosphatase (EC 3.6.1.31). Genes: hisI (AQI95_20515, A0A124HFK7)
  1-(5-phospho-beta-D-ribosyl)-5'-AMP + H2O = 1-(5-phospho-beta-D-ribosyl)-5-[(5-phospho-beta-D-ribosylamino)methylideneamino]imidazole-4-carboxamide [RHEA:20049]
  1-(5-phospho-beta-D-ribosyl)-ATP + H2O = 1-(5-phospho-beta-D-ribosyl)-5'-AMP + diphosphate + H(+) [RHEA:22828]
Step 4 of 9: 1-(5-phosphoribosyl)-5-[(5-phosphoribosylamino)methylideneamino]imidazole-4-carboxamide isomerase (EC 5.3.1.16); phosphoribosylanthranilate isomerase (EC 5.3.1.24). Genes: priA (AQI95_20470, A0A101P2Q5)
  1-(5-phospho-beta-D-ribosyl)-5-[(5-phospho-beta-D-ribosylamino)methylideneamino]imidazole-4-carboxamide = 5-[(5-phospho-1-deoxy-D-ribulos-1-ylimino)methylamino]-1-(5-phospho-beta-D-ribosyl)imidazole-4-carboxamide [RHEA:15469]
  N-(5-phospho-beta-D-ribosyl)anthranilate = 1-(2-carboxyphenylamino)-1-deoxy-D-ribulose 5-phosphate [RHEA:21540]
Step 5 of 9: imidazole glycerol-phosphate synthase (EC 4.3.2.10). Genes: hisF (AQI95_20480, A0A101P2R6)
  5-[(5-phospho-1-deoxy-D-ribulos-1-ylimino)methylamino]-1-(5-phospho-beta-D-ribosyl)imidazole-4-carboxamide + L-glutamine = D-erythro-1-(imidazol-4-yl)glycerol 3-phosphate + 5-amino-1-(5-phospho-beta-D-ribosyl)imidazole-4-carboxamide + L-glutamate + H(+) [RHEA:24793]
Step 5 of 9: imidazole glycerol-phosphate synthase (EC 4.3.2.10); glutaminase (EC 3.5.1.2). Genes: hisH (AQI95_20465, A0A101P2P9)
  5-[(5-phospho-1-deoxy-D-ribulos-1-ylimino)methylamino]-1-(5-phospho-beta-D-ribosyl)imidazole-4-carboxamide + L-glutamine = D-erythro-1-(imidazol-4-yl)glycerol 3-phosphate + 5-amino-1-(5-phospho-beta-D-ribosyl)imidazole-4-carboxamide + L-glutamate + H(+) [RHEA:24793]
  L-glutamine + H2O = L-glutamate + NH4(+) [RHEA:15889]
Step 6 of 9: imidazoleglycerol-phosphate dehydratase (EC 4.2.1.19). Genes: hisB (AQI95_20455, A0A101P2Q7)
  D-erythro-1-(imidazol-4-yl)glycerol 3-phosphate = 3-(imidazol-4-yl)-2-oxopropyl phosphate + H2O [RHEA:11040]
Step 7 of 9: histidinol-phosphate transaminase (EC 2.6.1.9). Genes: hisC (AQI95_20450, A0A101P2Q8)
  L-histidinol phosphate + 2-oxoglutarate = 3-(imidazol-4-yl)-2-oxopropyl phosphate + L-glutamate [RHEA:23744]
Step 8 of 9: histidinol-phosphatase (EC 3.1.3.15). Genes: AQI95_26680 (A0A124HF12)
  L-histidinol phosphate + H2O = L-histidinol + phosphate [RHEA:14465]
Step 9 of 9: histidinol dehydrogenase (EC 1.1.1.23). Genes: hisD (AQI95_20445, A0A101P2P5)
  L-histidinol + 2 NAD(+) + H2O = L-histidine + 2 NADH + 3 H(+) [RHEA:20641]

Pathway: L-histidine biosynthesis (amino-acid biosynthesis) in Streptomyces yokosukanensis.
